# Styrene degradation - Virgibacillus dokdonensis
KEGG pathway vpn00643
Organism: Virgibacillus dokdonensis (Prokaryotes > Bacteria > Bacilli > Virgibacillus)
Projected from a reference pathway through KEGG orthologs, so not all of it need apply to this organism.
Class: Metabolism > Xenobiotics biodegradation and metabolism

Reactions:
  Lactoyl-CoA => (S)-Lactate. Lactoyl-CoA + Acetate <=> (S)-Lactate + Acetyl-CoA (R05508, EC 2.8.3.1). Catalysed by propionate CoA-transferase: ydiF (A21D_01879).
  Acrylamide => Acrylic acid. Acrylic acid + Ammonia <=> Acrylamide + H2O (R05551, EC 3.5.1.4). Catalysed by amidase: nylA (A21D_02210), fmdA_1 (A21D_02452).
  3-Vinylcatechol => 2-Hydroxy-6-oxoocta-2,4,7-trienoate. 3-Vinylcatechol + Oxygen <=> 2-Hydroxy-6-oxoocta-2,4,7-trienoate (R05404, EC 1.13.11.2). Catalysed by catechol 2,3-dioxygenase: catE (A21D_00778).
  2-Phenylacetamide => Phenylacetic acid. 2-Phenylacetamide + H2O <=> Phenylacetic acid + Ammonia (R02540, EC 3.5.1.4). Catalysed by amidase: nylA, fmdA_1.
